EIF5A hypusination in Gossypium lobatum

Class: Protein modification. Proteins placed by automatic annotation (unreviewed entries).

Member: deoxyhypusine monooxygenase (EC 1.14.99.29). Genes: Golob_020411 (A0A7J8LA98)
  [eIF5A protein]-deoxyhypusine + AH2 + O2 = [eIF5A protein]-hypusine + A + H2O [RHEA:14101]
